Organism: Anopheles sinensis. Proteins placed by automatic annotation (unreviewed entries).

Sub-pathway: CTP from cytidine
Step 1 of 3: uridine/cytidine kinase (EC 2.7.1.48). Genes: ASIC018655 (A0A084WJI7)
  uridine + ATP = UMP + ADP + H(+) [RHEA:16825]
  cytidine + ATP = CMP + ADP + H(+) [RHEA:24674]

Pathway: CTP biosynthesis via salvage pathway (pyrimidine metabolism) in Anopheles sinensis.
